A KEGG organism pathway
Organism: Atlantibacter hermannii (Prokaryotes > Bacteria > Enterobacteria > Atlantibacter)
Genes are placed on KEGG's reference pathway by orthology. The organism may not use every step.

Reactions:
- L-Methionine => S-Adenosyl-L-methionine. Orthophosphate + Diphosphate + S-Adenosyl-L-methionine <=> ATP + L-Methionine + H2O (R00177, EC 2.5.1.6). Catalysed by S-adenosylmethionine synthetase: metK_2 (NCTC12129_04134), metK_1 (NCTC12129_00746).
- cis-beta-D-Glucosyl-2-hydroxycinnamate => cis-2-Hydroxycinnamate. cis-beta-D-Glucosyl-2-hydroxycinnamate + H2O <=> cis-2-Hydroxycinnamate + D-Glucose (R04998, EC 3.2.1.21). Catalysed by beta-glucosidase: bglX_3 (NCTC12129_01709).
- 3-Dehydroshikimate => 3,5-Dehydroshikimate. 3-Dehydroshikimate + NADP+ <=> 3,5-Dehydroshikimate + NADPH + H+ (R12885, EC 1.1.1.25). Catalysed by shikimate dehydrogenase: aroE (NCTC12129_00488).

This pathway is Biosynthesis of various plant secondary metabolites - Atlantibacter hermannii.
KEGG pathway ahn00999
Class: Metabolism > Biosynthesis of other secondary metabolites
